S-adenosyl-L-methionine biosynthesis in Trichogramma brassicae

Class: Amino-acid biosynthesis. Proteins placed by automatic annotation (unreviewed entries).

Sub-pathway: S-adenosyl-L-methionine from L-methionine
Step 1 of 1: methionine adenosyltransferase (EC 2.5.1.6). Genes: TBRA_LOCUS3166 (A0A6H5I1W1)
  L-methionine + ATP + H2O = S-adenosyl-L-methionine + phosphate + diphosphate [RHEA:21080]
